One subsystem of Hypericibacter-adhaerens (paromita98/RECONSTRUCTION-OF-GENOME-SCALE-METABOLIC-MODEL), a genome-scale metabolic model of Hypericibacter adhaerens: 7 reactions and 3 genes.

reaction | equation | compartment | EC | gene rule | PMID
Ethanol:NADP+ oxidoreductase | NADP + Ethanol <=> H+ + NADPH + Acetaldehyde | cytosol | 1.1.1.2 | NZ_CP042582_1_2697268_2696261 | -
Glycerol:NADP+ oxidoreductase | NADP + Glycerol <=> H+ + NADPH + D-Glyceraldehyde | cytosol | 1.1.1.21, 1.1.1.139 | NZ_CP042582_1_2697268_2696261 or NZ_CP042582_1_4538686_4539510 or NZ_CP042582_1_4682220_4681402 | -
2-dehydro-3-deoxy-L-pentonate glycolaldehyde-lyase (pyruvate-forming) | 2-Dehydro-3-deoxy-L-pentonate <=> Pyruvate + Glycolaldehyde | cytosol | 4.1.2.28 | - | -
2-dehydro-3-deoxy-D-pentonate glycolaldehyde-lyase (pyruvate-forming) | 2-Dehydro-3-deoxy-D-xylonate <=> Pyruvate + Glycolaldehyde | cytosol | 4.1.2.28 | - | -
D-Xylonate hydro-lyase | D-Xylonate => H2O + 2-Dehydro-3-deoxy-D-xylonate | cytosol | 4.2.1.82 | - | -
indole-3-ethanol:NADP+ oxidoreductase | NADP + Tryptophol <=> H+ + NADPH + Indoleacetaldehyde | cytosol | 1.1.1.2 | NZ_CP042582_1_2697268_2696261 | -
6-Hydroxyhexanoate:NADP+ oxidoreductase | NADP + 6-Hydroxyhexanoate <=> H+ + NADPH + 6-Oxohexanoate | cytosol | 1.1.1.2 | NZ_CP042582_1_2697268_2696261 | -

Genes: NZ_CP042582_1_2697268_2696261, NZ_CP042582_1_4538686_4539510, NZ_CP042582_1_4682220_4681402

Subsystem: ethylene glycol biosynthesis (engineered)